# Photosynthesis > photophosphorylation > photosystem I

Organism: Manihot esculenta
Source: MapMan bin assignment (MapMan store resource 540)

Photosynthesis > photophosphorylation > photosystem I > LHC-I complex (9):
- LOC110610552 (photosystem I chlorophyll a/b-binding protein 6, chloroplastic)
- LOC110629004 (chlorophyll a-b binding protein 8, chloroplastic)
- LOC110600415 (chlorophyll a-b binding protein P4, chloroplastic)
- LOC110624875 (chlorophyll a-b binding protein 6, chloroplastic)
- LOC110618614 (chlorophyll a-b binding protein 6, chloroplastic)
- LOC110617228 (chlorophyll a-b binding protein P4, chloroplastic)
- LOC110627425 (chlorophyll a-b binding protein, chloroplastic)
- LOC110614969 (photosystem I chlorophyll a/b-binding protein 5, chloroplastic)
- LOC110629088 (chlorophyll a-b binding protein, chloroplastic)

Photosynthesis > photophosphorylation > photosystem I > PS-I complex (18):
LOC110600103, LOC110602112, LOC110604281, LOC110609589, LOC110612773, LOC110613111, LOC110616326, LOC110616954, LOC110625775, LOC110627267, LOC110628291, LOC110628562, LOC110629935, psaA, psaB, psaC, psaI, psaJ

Photosynthesis > photophosphorylation > photosystem I > assembly and maintenance (9):
LOC110603000 LOC110604448 LOC110605764 LOC110611727 LOC110612311 LOC110620838 manes.11g005200 ycf3 ycf4

Identifier: 1.1.4
Parent bin: Photosynthesis > photophosphorylation
Child terms with annotated genes: Photosynthesis > photophosphorylation > photosystem I > LHC-I complex (9); Photosynthesis > photophosphorylation > photosystem I > PS-I complex (18); Photosynthesis > photophosphorylation > photosystem I > assembly and maintenance (9)
